Alpha-ribazole biosynthesis in Paenibacillus zeisoli

Class: Nucleoside biosynthesis. Proteins placed by automatic annotation (unreviewed entries).

Sub-pathway: alpha-ribazole from 5,6-dimethylbenzimidazole
Step 1 of 2: nicotinate-nucleotide--dimethylbenzimidazole phosphoribosyltransferase (EC 2.4.2.21). Genes: cobT (EJP77_17520, A0A433X2Y1)
  5,6-dimethylbenzimidazole + nicotinate beta-D-ribonucleotide = alpha-ribazole 5'-phosphate + nicotinate + H(+) [RHEA:11196]
